Coenzyme F420 biosynthesis in Nocardia coubleae

Class: Cofactor biosynthesis. Proteins placed by automatic annotation (unreviewed entries).

Member: 2-phospho-L-lactate transferase (EC 2.7.8.28). Genes: fbiA (HGA10_13720, A0A846W6Y2)
  enolpyruvoyl-2-diphospho-5'-guanosine + 7,8-didemethyl-8-hydroxy-5-deazariboflavin = dehydro coenzyme F420-0 + GMP + H(+) [RHEA:27510]
Member: phosphoenolpyruvate guanylyltransferase (EC 2.7.7.105). Genes: cofC (HGA10_29490, A0A846WFJ9)
  phosphoenolpyruvate + GTP + H(+) = enolpyruvoyl-2-diphospho-5'-guanosine + diphosphate [RHEA:30519]
Member: coenzyme F420-1:gamma-L-glutamate ligase (EC 6.3.2.34); coenzyme F420-0:L-glutamate ligase (EC 6.3.2.31); dehydro coenzyme F420 reductase (EC 1.3.8.17). Genes: fbiB (HGA10_13715, A0A846W6M4)
  oxidized coenzyme F420-1 + GTP + L-glutamate = oxidized coenzyme F420-2 + GDP + phosphate + H(+) [RHEA:30523]
  oxidized coenzyme F420-0 + GTP + L-glutamate = oxidized coenzyme F420-1 + GDP + phosphate + H(+) [RHEA:30555]
  oxidized coenzyme F420-0 + FMN + H(+) = dehydro coenzyme F420-0 + FMNH2 [RHEA:60360]
